Organism: Oryza nivara

Inferred computationally, by protein orthology, from the curated rice pathway; names of forms and residue numbers follow that pathway's proteins.

Steps (the source gives no order):

Reaction 1: trans-zeatin+UDP-D-glucose->trans-zeatin-7-N-glucoside+UDP
Inputs: trans-zeatin + UDP-Glc
Outputs: trans-zeatin-7-N-glucoside + UDP
Compartment: cytosol
Where:
  UDP-Glc = UDP-alpha-D-glucose(2-)

Reaction 2: dihydrozeatin+UDP-D-glucose->dihydrozeatin-7-N-dihydrozeatin+UDP
Inputs: dihydrozeatin + UDP-Glc
Outputs: dihydrozeatin-7-N-dihydrozeatin + UDP
Compartment: cytosol

Reaction 3: isopentenyladenine+UDP-D-glucose->isopentenyladenine-7-N-glucoside+UDP
Inputs: isopentenyladenine + UDP-Glc
Outputs: isopentenyladenine-7-N-glucoside + UDP
Compartment: cytosol
Where:
  isopentenyladenine = N(6)-dimethylallyladenine

Reaction 4: benzyladenine+UDP-D-glucose->benzyladenine-7-N-glucoside+UDP
Inputs: benzyladenine + UDP-Glc
Outputs: benzyladenine-7-N-glucoside + UDP
Compartment: cytosol
Where:
  benzyladenine = N-benzyladenine

Reaction 5: kinetin+UDP-D-glucose->kinetin-7-N-glucoside+UDP
Inputs: kinetin + UDP-Glc
Outputs: kinetin-7-N-glucoside + UDP
Compartment: cytosol

Reaction 6: cis-zeatin+UDP-D-glucose->cis-zeatin-7-N-glucoside+UDP
Inputs: cis-zeatin + UDP-Glc
Outputs: cis-zeatin-7-N-glucoside + UDP
Compartment: cytosol
Catalyst: UDP glucosyltransferase, hexosyltransferase activity (EC 2.4.1)
Where:
  UDP glucosyltransferase = any of ONIVA03G41180, ONIVA01G05570

Reaction 7: trans-zeatin-O-glucoside+UDP-D-glucose->trans-zeatin-O-glucoside-7-N-glucoside+UDP
Inputs: trans-zeatin-O-glucoside + UDP-Glc
Outputs: trans-zeatin-O-glucoside-7-N-glucoside + UDP
Compartment: cytosol

Participating genes (2): ONIVA01G05570, ONIVA03G41180

Pathway: Cytokinins 7-N-glucoside biosynthesis
Plant Reactome R-ONI-1119292; GO: cytokinin biosynthetic process (GO:0009691)

Parent pathway: Hormone signaling, transport, and metabolism